Organism: Microbacterium hydrocarbonoxydans. Proteins placed by automatic annotation (unreviewed entries).

Other members. Genes: pmt (RS84_00293, A0A0M2HR62), SAMN04489807_1319 (A0A1H4KBN2)

Pathway: protein glycosylation (protein modification) in Microbacterium hydrocarbonoxydans.
